Organism: Comamonas suwonensis. Proteins placed by automatic annotation (unreviewed entries).

Sub-pathway: CTP from UDP
Step 2 of 2: CTP synthase (glutamine hydrolyzing) (EC 6.3.4.2). Genes: pyrG (HF327_013685, A0A843B905)
  UTP + L-glutamine + ATP + H2O = CTP + L-glutamate + ADP + phosphate + 2 H(+) [RHEA:26426]
  UTP + NH4(+) + ATP = CTP + ADP + phosphate + 2 H(+) [RHEA:16597]
  L-glutamine + H2O = L-glutamate + NH4(+) [RHEA:15889]

Pathway: CTP biosynthesis via de novo pathway (pyrimidine metabolism) in Comamonas suwonensis.
